A KEGG organism pathway
Organism: Anoxybacillus ayderensis (Prokaryotes > Bacteria > Bacilli > Anoxybacillus)
Projected from a reference pathway through KEGG orthologs, so not all of it need apply to this organism.
Only part of this genome's gene assignments is listed here.

Reaction sequence 1
(1) Acetyl-[acyl-carrier protein] + Malonyl-[acyl-carrier protein] => Acetoacetyl-[acp]. Acetyl-[acyl-carrier protein] + Malonyl-[acyl-carrier protein] <=> Acetoacetyl-[acp] + CO2 + Acyl-carrier protein (R04355, EC 2.3.1.179). Catalysed by 3-oxoacyl-[acyl-carrier-protein] synthase II: fabF (B379_03170).
(2) Acetoacetyl-[acp] <=> (3R)-3-Hydroxybutanoyl-[acyl-carrier protein]. (3R)-3-Hydroxybutanoyl-[acyl-carrier protein] + NADP+ <=> Acetoacetyl-[acp] + NADPH + H+ (R04533, EC 1.1.1.100). Catalysed by 3-oxoacyl-[acyl-carrier protein] reductase: fabG (B379_15630).
(3) (3R)-3-Hydroxybutanoyl-[acyl-carrier protein] <=> But-2-enoyl-[acyl-carrier protein]. (3R)-3-Hydroxybutanoyl-[acyl-carrier protein] <=> But-2-enoyl-[acyl-carrier protein] + H2O (R04428, EC 4.2.1.59). Catalysed by 3-hydroxyacyl-[acyl-carrier-protein] dehydratase: fabZ (B379_07760).
(4) But-2-enoyl-[acyl-carrier protein] <=> Butyryl-[acp]. Butyryl-[acp] + NAD+ <=> But-2-enoyl-[acyl-carrier protein] + NADH + H+ (R04429, EC 1.3.1.9). Catalysed by enoyl-[acyl-carrier protein] reductase I: B379_03025. Alternatively: Butyryl-[acp] + NADP+ <=> But-2-enoyl-[acyl-carrier protein] + NADPH + H+ (R04430, EC 1.3.1.10). Catalysed by enoyl-[acyl-carrier protein] reductase I: B379_03025.
(5) Butyryl-[acp] + Malonyl-[acyl-carrier protein] => 3-Oxohexanoyl-[acp]. Butyryl-[acp] + Malonyl-[acyl-carrier protein] <=> 3-Oxohexanoyl-[acp] + CO2 + Acyl-carrier protein (R04952, EC 2.3.1.179). Catalysed by 3-oxoacyl-[acyl-carrier-protein] synthase II: fabF.
(6) 3-Oxohexanoyl-[acp] <=> (3R)-3-Hydroxyhexanoyl-[acyl-carrier protein]. (3R)-3-Hydroxyhexanoyl-[acyl-carrier protein] + NADP+ <=> 3-Oxohexanoyl-[acp] + NADPH + H+ (R04953, EC 1.1.1.100). Catalysed by 3-oxoacyl-[acyl-carrier protein] reductase: fabG.
(7) (3R)-3-Hydroxyhexanoyl-[acyl-carrier protein] <=> trans-Hex-2-enoyl-[acp]. (3R)-3-Hydroxyhexanoyl-[acyl-carrier protein] <=> trans-Hex-2-enoyl-[acp] + H2O (R04954, EC 4.2.1.59). Catalysed by 3-hydroxyacyl-[acyl-carrier-protein] dehydratase: fabZ.
(8) trans-Hex-2-enoyl-[acp] <=> Hexanoyl-[acp]. Hexanoyl-[acp] + NAD+ <=> trans-Hex-2-enoyl-[acp] + NADH + H+ (R04955, EC 1.3.1.9). Catalysed by enoyl-[acyl-carrier protein] reductase I: B379_03025. Alternatively: Hexanoyl-[acp] + NADP+ <=> trans-Hex-2-enoyl-[acp] + NADPH + H+ (R04956, EC 1.3.1.10). Catalysed by enoyl-[acyl-carrier protein] reductase I: B379_03025.
(9) Hexanoyl-[acp] + Malonyl-[acyl-carrier protein] => 3-Oxooctanoyl-[acp]. Hexanoyl-[acp] + Malonyl-[acyl-carrier protein] <=> 3-Oxooctanoyl-[acp] + CO2 + Acyl-carrier protein (R04957, EC 2.3.1.179). Catalysed by 3-oxoacyl-[acyl-carrier-protein] synthase II: fabF.
(10) 3-Oxooctanoyl-[acp] <=> (3R)-3-Hydroxyoctanoyl-[acyl-carrier protein]. (3R)-3-Hydroxyoctanoyl-[acyl-carrier protein] + NADP+ <=> 3-Oxooctanoyl-[acp] + NADPH + H+ (R04536, EC 1.1.1.100). Catalysed by 3-oxoacyl-[acyl-carrier protein] reductase: fabG.
(11) (3R)-3-Hydroxyoctanoyl-[acyl-carrier protein] <=> trans-Oct-2-enoyl-[acp]. (3R)-3-Hydroxyoctanoyl-[acyl-carrier protein] <=> trans-Oct-2-enoyl-[acp] + H2O (R04537, EC 4.2.1.59). Catalysed by 3-hydroxyacyl-[acyl-carrier-protein] dehydratase: fabZ.
(12) trans-Oct-2-enoyl-[acp] <=> Octanoyl-[acp]. Octanoyl-[acp] + NAD+ <=> trans-Oct-2-enoyl-[acp] + NADH + H+ (R04958, EC 1.3.1.9). Catalysed by enoyl-[acyl-carrier protein] reductase I: B379_03025. Alternatively: Octanoyl-[acp] + NADP+ <=> trans-Oct-2-enoyl-[acp] + NADPH + H+ (R04959, EC 1.3.1.10). Catalysed by enoyl-[acyl-carrier protein] reductase I: B379_03025.
(13) Octanoyl-[acp] + Malonyl-[acyl-carrier protein] => 3-Oxodecanoyl-[acp]. Octanoyl-[acp] + Malonyl-[acyl-carrier protein] <=> 3-Oxodecanoyl-[acp] + CO2 + Acyl-carrier protein (R04960, EC 2.3.1.179). Catalysed by 3-oxoacyl-[acyl-carrier-protein] synthase II: fabF.
(14) 3-Oxodecanoyl-[acp] <=> (3R)-3-Hydroxydecanoyl-[acyl-carrier protein]. (3R)-3-Hydroxydecanoyl-[acyl-carrier protein] + NADP+ <=> 3-Oxodecanoyl-[acp] + NADPH (R04534, EC 1.1.1.100). Catalysed by 3-oxoacyl-[acyl-carrier protein] reductase: fabG.
(15) (3R)-3-Hydroxydecanoyl-[acyl-carrier protein] <=> trans-Dec-2-enoyl-[acp]. (3R)-3-Hydroxydecanoyl-[acyl-carrier protein] <=> trans-Dec-2-enoyl-[acp] + H2O (R04535, EC 4.2.1.59). Catalysed by 3-hydroxyacyl-[acyl-carrier-protein] dehydratase: fabZ.
(16) trans-Dec-2-enoyl-[acp] <=> Decanoyl-[acp]. Decanoyl-[acp] + NAD+ <=> trans-Dec-2-enoyl-[acp] + NADH + H+ (R04961, EC 1.3.1.9). Catalysed by enoyl-[acyl-carrier protein] reductase I: B379_03025. Alternatively: Decanoyl-[acp] + NADP+ <=> trans-Dec-2-enoyl-[acp] + NADPH + H+ (R04962, EC 1.3.1.10). Catalysed by enoyl-[acyl-carrier protein] reductase I: B379_03025.
(17) Decanoyl-[acp] + Malonyl-[acyl-carrier protein] => 3-Oxododecanoyl-[acp]. Decanoyl-[acp] + Malonyl-[acyl-carrier protein] <=> 3-Oxododecanoyl-[acp] + CO2 + Acyl-carrier protein (R04963, EC 2.3.1.179). Catalysed by 3-oxoacyl-[acyl-carrier-protein] synthase II: fabF.
(18) 3-Oxododecanoyl-[acp] <=> (3R)-3-Hydroxydodecanoyl-[acyl-carrier protein]. (3R)-3-Hydroxydodecanoyl-[acyl-carrier protein] + NADP+ <=> 3-Oxododecanoyl-[acp] + NADPH + H+ (R04964, EC 1.1.1.100). Catalysed by 3-oxoacyl-[acyl-carrier protein] reductase: fabG.
(19) (3R)-3-Hydroxydodecanoyl-[acyl-carrier protein] <=> trans-Dodec-2-enoyl-[acp]. (3R)-3-Hydroxydodecanoyl-[acyl-carrier protein] <=> trans-Dodec-2-enoyl-[acp] + H2O (R04965, EC 4.2.1.59). Catalysed by 3-hydroxyacyl-[acyl-carrier-protein] dehydratase: fabZ.
(20) trans-Dodec-2-enoyl-[acp] <=> Dodecanoyl-[acyl-carrier protein]. Dodecanoyl-[acyl-carrier protein] + NAD+ <=> trans-Dodec-2-enoyl-[acp] + NADH + H+ (R04724, EC 1.3.1.9). Catalysed by enoyl-[acyl-carrier protein] reductase I: B379_03025. Alternatively: Dodecanoyl-[acyl-carrier protein] + NADP+ <=> trans-Dodec-2-enoyl-[acp] + NADPH + H+ (R04725, EC 1.3.1.10). Catalysed by enoyl-[acyl-carrier protein] reductase I: B379_03025.
(21) Dodecanoyl-[acyl-carrier protein] + Malonyl-[acyl-carrier protein] => 3-Oxotetradecanoyl-[acp]. Dodecanoyl-[acyl-carrier protein] + Malonyl-[acyl-carrier protein] <=> 3-Oxotetradecanoyl-[acp] + CO2 + Acyl-carrier protein (R04726, EC 2.3.1.179). Catalysed by 3-oxoacyl-[acyl-carrier-protein] synthase II: fabF.
(22) 3-Oxotetradecanoyl-[acp] <=> (3R)-3-Hydroxytetradecanoyl-[acyl-carrier protein]. (3R)-3-Hydroxytetradecanoyl-[acyl-carrier protein] + NADP+ <=> 3-Oxotetradecanoyl-[acp] + NADPH + H+ (R04566, EC 1.1.1.100). Catalysed by 3-oxoacyl-[acyl-carrier protein] reductase: fabG.
(23) (3R)-3-Hydroxytetradecanoyl-[acyl-carrier protein] <=> trans-Tetradec-2-enoyl-[acp]. (3R)-3-Hydroxytetradecanoyl-[acyl-carrier protein] <=> trans-Tetradec-2-enoyl-[acp] + H2O (R04568, EC 4.2.1.59). Catalysed by 3-hydroxyacyl-[acyl-carrier-protein] dehydratase: fabZ.
(24) trans-Tetradec-2-enoyl-[acp] <=> Tetradecanoyl-[acp]. Tetradecanoyl-[acp] + NAD+ <=> trans-Tetradec-2-enoyl-[acp] + NADH + H+ (R04966, EC 1.3.1.9). Catalysed by enoyl-[acyl-carrier protein] reductase I: B379_03025. Alternatively: Tetradecanoyl-[acp] + NADP+ <=> trans-Tetradec-2-enoyl-[acp] + NADPH + H+ (R04967, EC 1.3.1.10). Catalysed by enoyl-[acyl-carrier protein] reductase I: B379_03025.
(25) Tetradecanoyl-[acp] + Malonyl-[acyl-carrier protein] => 3-Oxohexadecanoyl-[acp]. Tetradecanoyl-[acp] + Malonyl-[acyl-carrier protein] <=> 3-Oxohexadecanoyl-[acp] + CO2 + Acyl-carrier protein (R04968, EC 2.3.1.179). Catalysed by 3-oxoacyl-[acyl-carrier-protein] synthase II: fabF.
(26) 3-Oxohexadecanoyl-[acp] <=> (3R)-3-Hydroxypalmitoyl-[acyl-carrier protein]. (3R)-3-Hydroxypalmitoyl-[acyl-carrier protein] + NADP+ <=> 3-Oxohexadecanoyl-[acp] + NADPH + H+ (R04543, EC 1.1.1.100). Catalysed by 3-oxoacyl-[acyl-carrier protein] reductase: fabG.
(27) (3R)-3-Hydroxypalmitoyl-[acyl-carrier protein] <=> trans-Hexadec-2-enoyl-[acp]. (3R)-3-Hydroxypalmitoyl-[acyl-carrier protein] <=> trans-Hexadec-2-enoyl-[acp] + H2O (R04544, EC 4.2.1.59). Catalysed by 3-hydroxyacyl-[acyl-carrier-protein] dehydratase: fabZ.
(28) trans-Hexadec-2-enoyl-[acp] <=> Hexadecanoyl-[acp]. Hexadecanoyl-[acp] + NAD+ <=> trans-Hexadec-2-enoyl-[acp] + NADH + H+ (R04969, EC 1.3.1.9). Catalysed by enoyl-[acyl-carrier protein] reductase I: B379_03025. Alternatively: Hexadecanoyl-[acp] + NADP+ <=> trans-Hexadec-2-enoyl-[acp] + NADPH + H+ (R04970, EC 1.3.1.10). Catalysed by enoyl-[acyl-carrier protein] reductase I: B379_03025.

Reaction sequence 2 (genes listed for only part of it)
(1) Acetyl-CoA <=> Malonyl-CoA. ATP + Acetyl-CoA + HCO3- <=> ADP + Orthophosphate + Malonyl-CoA (R00742, EC 6.4.1.2). Catalysed by acetyl-CoA carboxylase, biotin carboxylase subunit: accC (B379_05765), accC (B379_12295); acetyl-CoA carboxylase carboxyl transferase subunit beta: B379_10330.
(2) Malonyl-CoA => Malonyl-[acyl-carrier protein]. Malonyl-CoA + Acyl-carrier protein <=> CoA + Malonyl-[acyl-carrier protein] (R01626, EC 2.3.1.39). Catalysed by [acyl-carrier-protein] S-malonyltransferase: fabD (B379_01315).
(3) From the substrate of step 1: Acetyl-CoA => Acetyl-[acyl-carrier protein]. Reaction R01624.
(4) Acetyl-[acyl-carrier protein] + Malonyl-[acyl-carrier protein] => Acetoacetyl-[acp]. Reaction R04355 (fabF), as in step 1 of reaction sequence 1.
- Alternative to steps 3-4: Acetyl-CoA + Malonyl-[acyl-carrier protein] => Acetoacetyl-[acp]. Acetyl-CoA + Malonyl-[acyl-carrier protein] <=> Acetoacetyl-[acp] + CoA + CO2 (R10707, EC 2.3.1.180). Catalysed by 3-oxoacyl-[acyl-carrier-protein] synthase III: B379_03175.

Further reactions
- Acyl-[acyl-carrier protein] + Malonyl-[acyl-carrier protein] => 3-Oxoacyl-[acyl-carrier protein]. Acyl-[acyl-carrier protein] + Malonyl-[acyl-carrier protein] <=> 3-Oxoacyl-[acyl-carrier protein] + CO2 + Acyl-carrier protein (R02768, EC 2.3.1.179). Catalysed by 3-oxoacyl-[acyl-carrier-protein] synthase II: fabF.
- 3-Oxoacyl-[acyl-carrier protein] <=> (3R)-3-Hydroxyacyl-[acyl-carrier protein]. (3R)-3-Hydroxyacyl-[acyl-carrier protein] + NADP+ <=> 3-Oxoacyl-[acyl-carrier protein] + NADPH + H+ (R02767, EC 1.1.1.100). Catalysed by 3-oxoacyl-[acyl-carrier protein] reductase: fabG.
- (3R)-3-Hydroxyacyl-[acyl-carrier protein] <=> trans-2,3-Dehydroacyl-[acyl-carrier protein]. (3R)-3-Hydroxyacyl-[acyl-carrier protein] <=> trans-2,3-Dehydroacyl-[acyl-carrier protein] + H2O (R10208, EC 4.2.1.59). Catalysed by 3-hydroxyacyl-[acyl-carrier-protein] dehydratase: fabZ.
- trans-2,3-Dehydroacyl-[acyl-carrier protein] <=> Acyl-[acyl-carrier protein]. Acyl-[acyl-carrier protein] + NAD+ <=> trans-2,3-Dehydroacyl-[acyl-carrier protein] + NADH + H+ (R01403, EC 1.3.1.9). Catalysed by enoyl-[acyl-carrier protein] reductase I: B379_03025.
- trans-2,3-Dehydroacyl-[acyl-carrier protein] <=> Acyl-[acyl-carrier protein]. Acyl-[acyl-carrier protein] + NADP+ <=> trans-2,3-Dehydroacyl-[acyl-carrier protein] + NADPH + H+ (R01404, EC 1.3.1.10). Catalysed by enoyl-[acyl-carrier protein] reductase I: B379_03025.
- Hexadecanoyl-[acp] + Malonyl-[acyl-carrier protein] => 3-Oxostearoyl-[acp]. Hexadecanoyl-[acp] + Malonyl-[acyl-carrier protein] <=> 3-Oxostearoyl-[acp] + Acyl-carrier protein + CO2 (R07762, EC 2.3.1.179). Catalysed by 3-oxoacyl-[acyl-carrier-protein] synthase II: fabF.
- 3-Oxostearoyl-[acp] <=> (3R)-3-Hydroxyoctadecanoyl-[acyl-carrier protein]. 3-Oxostearoyl-[acp] + NADPH + H+ <=> (3R)-3-Hydroxyoctadecanoyl-[acyl-carrier protein] + NADP+ (R07763, EC 1.1.1.100). Catalysed by 3-oxoacyl-[acyl-carrier protein] reductase: fabG.
- (3R)-3-Hydroxyoctadecanoyl-[acyl-carrier protein] <=> (2E)-Octadecenoyl-[acp]. (3R)-3-Hydroxyoctadecanoyl-[acyl-carrier protein] <=> (2E)-Octadecenoyl-[acp] + H2O (R07764, EC 2.3.1.-, 4.2.1.-). Catalysed by 3-hydroxyacyl-[acyl-carrier-protein] dehydratase: fabZ.
- (2E)-Octadecenoyl-[acp] <=> Octadecanoyl-[acyl-carrier protein]. (2E)-Octadecenoyl-[acp] + NADH + H+ <=> Octadecanoyl-[acyl-carrier protein] + NAD+ (R07765, EC 1.3.1.9). Catalysed by enoyl-[acyl-carrier protein] reductase I: B379_03025.

This pathway is Fatty acid biosynthesis - Anoxybacillus ayderensis.
KEGG pathway aayd00061
Class: Metabolism > Lipid metabolism

Modules complete in this genome
- Fatty acid biosynthesis, elongation (M00083)
